XMP biosynthesis via de novo pathway in Pseudomonas fulva 12-X

Class: Purine metabolism. Proteins placed by automatic annotation (unreviewed entries).

Sub-pathway: XMP from IMP
Step 1 of 1: IMP dehydrogenase (EC 1.1.1.205). Genes: guaB (Psefu_1379, F6AF94)
  IMP + NAD(+) + H2O = XMP + NADH + H(+) [RHEA:11708]
